MapMan bin: Photosynthesis > photophosphorylation > photosystem II > photosynthetic acclimation > regulatory phosphorylation > protein kinase (STN8)
Species: Setaria italica
Database: MapMan bin assignment (PLAZA 5.0)
Identifier: 1.1.1.5.1.2
Parent bin: Photosynthesis > photophosphorylation > photosystem II > photosynthetic acclimation > regulatory phosphorylation

Genes assigned to this bin (1):
- Seita.3G203200
